L-homocysteine biosynthesis in Alca torda

Class: Amino-acid biosynthesis. Proteins placed by automatic annotation (unreviewed entries).

Sub-pathway: L-homocysteine from S-adenosyl-L-homocysteine
Step 1 of 1: adenosylhomocysteinase (EC 3.13.2.1). Genes: Ahcyl1 (ALCTOR_R09305, A0A7K6YSF2), Ahcya (ALCTOR_R12408, A0A7K6YVH3)
  S-adenosyl-L-homocysteine + H2O = L-homocysteine + adenosine [RHEA:21708]
